Pathway: RNA polymerase - Alteromonas pelagimontana
KEGG pathway apel03020
Organism: Alteromonas pelagimontana (Prokaryotes > Bacteria > other Gammaproteobacteria > Alteromonas)
Derived from the reference map by orthology, which does not show that the pathway is active here.
Class: Genetic Information Processing > Transcription

Genes
* rpoB (CA267_011830): DNA-directed RNA polymerase subunit beta [K03043; EC 2.7.7.6]
* rpoC (CA267_011835): DNA-directed RNA polymerase subunit beta' [K03046; EC 2.7.7.6]
* rpoA (CA267_012400): DNA-directed RNA polymerase subunit alpha [K03040; EC 2.7.7.6]
* rpoZ (CA267_010300): DNA-directed RNA polymerase subunit omega [K03060; EC 2.7.7.6]
